Gut microbiome atlas model msp_0160: Aminoacyl-tRNA biosynthesis
Organism: [Faecalitalea] sp. UBA637 (metagenomic species pangenome msp_0160)
17 reactions.
The model file names no subsystems; reactions are grouped by the subsystem or pathway that their identifiers have in BiGG, VMH, KEGG or MetaCyc, so a group may be only a fragment of its pathway.

- ATP + H+ + L-Tyrosine + tRNA(Tyr) => PPi + AMP + L-Tyrosyl-tRNA(Tyr) in the cytosol. L-Tyrosine:tRNA(Tyr) ligase (AMP-forming) (EC 6.1.1.1), no gene assigned.
- ATP + L-Alanine + H+ + tRNA(Ala) => PPi + AMP + L-Alanyl-tRNA in the cytosol. L-Alanine:tRNA(Ala) ligase (AMP-forming) (EC 6.1.1.7), no gene assigned.
- ATP + L-Arginine + H+ + tRNA(Arg) => PPi + AMP + L-Arginyl-tRNA in the cytosol. L-Arginine:tRNA(Arg) ligase (AMP-forming) (EC 6.1.1.19), no gene assigned.
- ATP + H+ + L-Asparagine + tRNA(Asn) => PPi + AMP + Asn-tRNA(Asn) in the cytosol. L-Asparagine:tRNA(Asn) ligase (AMP-forming) (EC 6.1.1.22), no gene assigned.
- ATP + H+ + L-Cysteine + tRNA(Cys) => PPi + AMP + L-Cysteinyl-tRNA(Cys) in the cytosol. L-Cysteine:tRNA(Cys) ligase (AMP-forming) (EC 6.1.1.16), no gene assigned.
- ATP + Glycine + H+ + tRNA(Gly) => PPi + AMP + Glycyl-tRNA(Gly) in the cytosol. Glycine:tRNA(Gly) ligase (AMP-forming) (EC 6.1.1.14), no gene assigned.
- ATP + H+ + L-Histidine + tRNA(His) => PPi + AMP + L-Histidyl-tRNA(His) in the cytosol. L-Histidine:tRNA(His) ligase (AMP-forming) (EC 6.1.1.21), no gene assigned.
- ATP + H+ + L-Isoleucine + tRNA(Ile) => PPi + AMP + L-Isoleucyl-tRNA(Ile) in the cytosol. L-Isoleucine:tRNA(Ile) ligase (AMP-forming) (EC 6.1.1.5), no gene assigned.
- ATP + H+ + L-Leucine + tRNA(Leu) => PPi + AMP + L-Leucyl-tRNA in the cytosol. L-Leucine:tRNA(Leu) ligase (AMP-forming) (EC 6.1.1.4), no gene assigned.
- ATP + L-Methionine + H+ + tRNA(Met) => PPi + AMP + L-Methionyl-tRNA in the cytosol. L-Methionine:tRNAMet ligase (AMP-forming) (EC 6.1.1.10), no gene assigned.
- ATP + L-Phenylalanine + H+ + tRNA(Phe) => PPi + AMP + L-Phenylalanyl-tRNA(Phe) in the cytosol. L-Phenylalanine:tRNA(Ala) ligase (AMP-forming) (EC 6.1.1.20), no gene assigned.
- ATP + H+ + L-Proline + tRNA(Pro) => PPi + AMP + L-Prolyl-tRNA(Pro) in the cytosol. L-Proline:tRNA(Pro) ligase (AMP-forming) (EC 6.1.1.15), no gene assigned.
- ATP + L-Serine + tRNA(Ser) => PPi + AMP + L-Seryl-tRNA(Ser) in the cytosol. L-Serine:tRNA(Ser) ligase (AMP-forming) (EC 6.1.1.11), no gene assigned.
- ATP + L-Threonine + tRNA(Thr) => PPi + AMP + L-Threonyl-tRNA(Thr) in the cytosol. L-Threonine:tRNA(Thr) ligase (AMP-forming) (EC 6.1.1.3), no gene assigned.
- ATP + L-Tryptophan + H+ + tRNA(Trp) => PPi + AMP + L-Tryptophanyl-tRNA(Trp) in the cytosol. L-Tryptophan -tRNA(Trp) ligase (AMP-forming) (EC 6.1.1.2), no gene assigned.
- ATP + H+ + L-Valine + tRNA(Val) => PPi + AMP + L-Valyl-tRNA(Val) in the cytosol. L-Valine:tRNAVal ligase (AMP-forming) (EC 6.1.1.9), no gene assigned.
- ATP + L-Aspartate + H+ + tRNA(Asp) => PPi + AMP + L-Aspartyl-tRNA(Asp) in the cytosol. L-Aspartate:tRNA(Asp) ligase (AMP-forming) (EC 6.1.1.12, 6.1.1.23), no gene assigned.